Multi-process regulation > phosphatidylinositol and inositol phosphate system > biosynthesis > lyso-phosphatidylinositol acyltransferase (LPIAT)
Oropetium thomaeum, MapMan bin assignment (PLAZA 5.0)

Identifier: 27.5.1.2
Parent bin: Multi-process regulation > phosphatidylinositol and inositol phosphate system > biosynthesis

Genes assigned to this bin (1):
- Ot_Chr3_g09864
